Lipoprotein biosynthesis (signal peptide cleavage) in Petrotoga sibirica

Class: Protein modification. Proteins placed by automatic annotation (unreviewed entries).

Other members. Genes: lspA (C8D74_106103, A0A4R8ETH5)
